# Multi-process regulation > phosphatidylinositol and inositol phosphate system > degradation

Organism: Punica granatum
Source: MapMan bin assignment (PLAZA 5.0)

Multi-process regulation > phosphatidylinositol and inositol phosphate system > degradation > myo-inositol-1-phosphate phosphatase (1):
PGR042G3907

Multi-process regulation > phosphatidylinositol and inositol phosphate system > degradation > inositol-phosphate monophosphatase (IMPL) (1):
- PGR042G0940

Multi-process regulation > phosphatidylinositol and inositol phosphate system > degradation > inositol-polyphosphate 1-phosphatase (SAL) (1):
PGR119G0884

Multi-process regulation > phosphatidylinositol and inositol phosphate system > degradation > 5-phosphatase activities (9):
- PGR004G1614
- PGR004G1816
- PGR004G2556
- PGR031G2186
- PGR042G2467
- PGR042G2943
- PGR044G1933
- PGR044G2179
- PGR083G1699

Multi-process regulation > phosphatidylinositol and inositol phosphate system > degradation > phosphoinositide 3-phosphatase (PTEN) (3):
PGR083G0116, PGR004G1956, PGR042G0651

Multi-process regulation > phosphatidylinositol and inositol phosphate system > degradation > phosphatidylinositol 3-phosphate phosphatase (MTM) (1):
PGR044G0968

Multi-process regulation > phosphatidylinositol and inositol phosphate system > degradation > SAC phosphoinositide phosphatase activities (5):
- PGR119G2034
- PGR119G0954
- PGR042G2161
- PGR102G2466
- PGR042G2498

Multi-process regulation > phosphatidylinositol and inositol phosphate system > degradation > phosphatidylinositol phospholipase C (PI-PLC) (4):
- PGR119G0834
- PGR142G2328
- PGR102G0043
- PGR044G2706

Identifier: 27.5.2
Parent bin: Multi-process regulation > phosphatidylinositol and inositol phosphate system
Child terms with annotated genes: Multi-process regulation > phosphatidylinositol and inositol phosphate system > degradation > myo-inositol-1-phosphate phosphatase (1); Multi-process regulation > phosphatidylinositol and inositol phosphate system > degradation > inositol-phosphate monophosphatase (IMPL) (1); Multi-process regulation > phosphatidylinositol and inositol phosphate system > degradation > inositol-polyphosphate 1-phosphatase (SAL) (1); Multi-process regulation > phosphatidylinositol and inositol phosphate system > degradation > 5-phosphatase activities (9); Multi-process regulation > phosphatidylinositol and inositol phosphate system > degradation > phosphoinositide 3-phosphatase (PTEN) (3); Multi-process regulation > phosphatidylinositol and inositol phosphate system > degradation > phosphatidylinositol 3-phosphate phosphatase (MTM) (1); Multi-process regulation > phosphatidylinositol and inositol phosphate system > degradation > SAC phosphoinositide phosphatase activities (5); Multi-process regulation > phosphatidylinositol and inositol phosphate system > degradation > phosphatidylinositol phospholipase C (PI-PLC) (4)
